Wnt signaling
Organism: Rattus norvegicus. WikiPathways WP428.
This pathway was inferred from Homo sapiens pathway WP428.gpml (WP428_r139809) with a 98.0% conversion rate.
Classified as: Wnt signaling, canonical pathway; Wnt signaling pathway

Wnt proteins are secreted morphogens that are required for basic developmental processes, such as cell-fate specification, progenitor-cell proliferation and the control of asymmetric cell division, in many different species and organs. There are at least three different Wnt pathways: the canonical pathway, the planar cell polarity (PCP) pathway and the Wnt/Ca2+ pathway. In the canonical Wnt pathway, the major effect of Wnt ligand binding to its receptor is the stabilization of cytoplasmic beta-catenin through inhibition of the bea-catenin degradation complex. Beta-catenin is then free to enter the nucleus and activate Wnt-regulated genes through its interaction with TCF (T-cell factor) family transcription factors and concomitant recruitment of coactivators. Planar cell polarity (PCP) signaling leads to the activation of the small GTPases RHOA (RAS homologue gene-family member A) and RAC1, which activate the stress kinase JNK (Jun N-terminal kinase) and ROCK (RHO-associated coiled-coil-containing protein kinase 1) and leads to remodelling of the cytoskeleton and changes in cell adhesion and motility. WNT-Ca2+ signalling is mediated through G proteins and phospholipases and leads to transient increases in cytoplasmic free calcium that subsequently activate the kinase PKC (protein kinase C) and CAMKII (calcium calmodulin mediated kinase II) and the phosphatase calcineurin.

Source: KEGG. Phosphorylation sites were added based on information from PhosphoSitePlus (R), www.phosphosite.org.

Proteins on this pathway have targeted assays available via the CPTAC Assay Portal.

Steps of the pathway:
- Porcn -> Frizzled ligands (Wnt3a, Wnt7a, Wnt11, Wnt1, Wnt5b, Wnt2, Wnt2b, Wnt6, Wnt5a, Wnt16, Wnt4, Wnt3, Wnt10b, Wnt7b, Wnt10a)
- Frizzled ligands (Wnt3a, Wnt7a, Wnt11, Wnt1, Wnt5b, Wnt2, Wnt2b, Wnt6, Wnt5a, Wnt16, Wnt4, Wnt3, Wnt10b, Wnt7b, Wnt10a) binds (Fzd3, Fzd8, Fzd10, Fzd7, Sfrp4, Fzd1, Fzd6, Fzd5, Fzd9, Fzd2) (inhibited by Serpinf1, (Sfrp1, Sfrp2, Sfrp4, Sfrp5))
- (Fzd3, Fzd8, Fzd10, Fzd7, Sfrp4, Fzd1, Fzd6, Fzd5, Fzd9, Fzd2) -> (Dvl3, Dvl2, Dvl1)
- (Dvl3, Dvl2, Dvl1) -| Gsk3b
- Wif1 -| Frizzled ligands (Wnt3a, Wnt7a, Wnt11, Wnt1, Wnt5b, Wnt2, Wnt2b, Wnt6, Wnt5a, Wnt16, Wnt4, Wnt3, Wnt10b, Wnt7b, Wnt10a)
- Notum -| Frizzled ligands (Wnt3a, Wnt7a, Wnt11, Wnt1, Wnt5b, Wnt2, Wnt2b, Wnt6, Wnt5a, Wnt16, Wnt4, Wnt3, Wnt10b, Wnt7b, Wnt10a)
- (NEWGENE_1307313 (Dkk1), Dkk2, Dkk4) -| (Lrp5, Lrp6)
- Cer1 -| Frizzled ligands (Wnt3a, Wnt7a, Wnt11, Wnt1, Wnt5b, Wnt2, Wnt2b, Wnt6, Wnt5a, Wnt16, Wnt4, Wnt3, Wnt10b, Wnt7b, Wnt10a)
- (Wnt5b, Wnt5a) binds (Fzd3, Fzd8, Fzd10, Fzd7, Sfrp4, Fzd1, Fzd6, Fzd5, Fzd9, Fzd2)
- (Fzd3, Fzd8, Fzd10, Fzd7, Sfrp4, Fzd1, Fzd6, Fzd5, Fzd9, Fzd2) -> (Plcb1, Plcb2, Plcb3, Plcb4) (dashed line)
- (Plcb1, Plcb2, Plcb3, Plcb4) -> Ca²⁺
- (Plcb1, Plcb2, Plcb3, Plcb4) -> (Prkcb, Prkca, Prkcg)
- Ca²⁺ -> Calcinuerin (PPP3R1, Ppp3r2, Ppp3cc, Ppp3ca, PPP3CB)
- Ca²⁺ -> (Prkcb, Prkca, Prkcg)
- Ca²⁺ -> (CAMK2D, Camk2b, Camk2g, Camk2a)
- Sost -| (Lrp5, Lrp6)
- Wnt11 binds (Fzd3, Fzd8, Fzd10, Fzd7, Sfrp4, Fzd1, Fzd6, Fzd5, Fzd9, Fzd2)
- (Fzd3, Fzd8, Fzd10, Fzd7, Sfrp4, Fzd1, Fzd6, Fzd5, Fzd9, Fzd2) -> (Dvl3, Dvl2, Dvl1) (dashed line)
- (Dvl3, Dvl2, Dvl1) -> (Daam1, Daam2)
- (Daam1, Daam2) is linked to Rhoa
- (Daam1, Daam2) -> Rac1 (dashed line)
- Rhoa -> Rac1 (dashed line)
- Rhoa -> Rock2
- Rac1 -> (Mapk9, Mapk8)
- (Mapk9, Mapk8) -> Transcription
- Rock2 -> Cytoskeletal change
- (Vangl1, Vangl2) is linked to (Dvl3, Dvl2, Dvl1)
- Kremen1 -| (Lrp5, Lrp6)
- Gpc4 is linked to (Fzd3, Fzd8, Fzd10, Fzd7, Sfrp4, Fzd1, Fzd6, Fzd5, Fzd9, Fzd2)
- Cxxc4 -| (Dvl3, Dvl2, Dvl1)
- (Nkd1, Nkd2) -| (Dvl3, Dvl2, Dvl1)
- (Nkd1, Nkd2) -> (Dvl3, Dvl2, Dvl1)
- SENP2 -| (Dvl3, Dvl2, Dvl1)
- CTNNB1 -> CTNNB1 {P at Ser37, P at Ser33, P at Thr41} (catalysed by Gsk3b)
- CTNNB1 -> (Lef1, Tcf7l1, Tcf7l2, Tcf7, CTNNB1) (inhibited by Ctnnbip1, Chd8, Sox17)
- CTNNB1 {P at Ser37, P at Ser33, P at Thr41} -> CTNNB1 {P at Ser33, P at Ser37, Ub, P at Thr41}
- CTNNB1 {P at Ser33, P at Ser37, Ub, P at Thr41} -> [26S proteasome degradation]
- (Lef1, Tcf7l1, Tcf7l2, Tcf7, CTNNB1) drives transcription or translation of (Plau, Ccnd1, Jun, Ccnd3, Fosl1 (Ccdc85b), Myc, Ccnd2)
- Map3k7 -> Tmem97 (Nlk) {P}
- Tmem97 (Nlk) {P} -| (Lef1, Tcf7l1, Tcf7l2, Tcf7, CTNNB1)
- (Nfatc1 {P}, Nfatc2 {P}, Nfatc3 {P}, Nfatc4 {P}) -> (Nfatc1, Nfatc2, Nfatc3, Nfatc4) (catalysed by Calcinuerin (PPP3R1, Ppp3r2, Ppp3cc, Ppp3ca, PPP3CB))
- (Ctbp1, Ctbp2) -| (Lef1, Tcf7l1, Tcf7l2, Tcf7, CTNNB1)

Also drawn, without a connecting line: (Frat1, Frat2); Invs; Csnk1e

Gene products (112): Dvl3, Rhoa, Rac1, Plau, Prkcb, Camk2d, Frat1, Gsk3b, Csnk2b, Apc, Wnt3a, Ppp3r1, Ppp3r2, Fzd3, Mapk9, Lef1, Csnk1e, Ccnd1, Fzd8, Tcf7l1, Wnt7a, Tcf7l2, Wnt11, Wnt1, Prkca, Jun, Lrp5, Fzd10, Fzd7, Ppp3cc, Wnt5b, Ppp3ca, CTNNB1, Wnt2, Csnk1a1, Wnt2b, Sfrp4, Prkcg, Camk2b, Dvl2, Wnt6, Ccnd3, Wnt5a, Ror1, Fzd1, Lrp6, Kremen1, Wnt16, Fzd6, Camk2g, Ryk, Wnt4, Camk2a, Wnt3, Csnk2a1, Axin1, Wnt10b, Fzd5, Wnt7b, Dvl1, Chd8, PPP3CB, Wnt10a, Ccdc85b, Myc, Csnk2a2, Ccnd2, Fzd9, Map3k7, Tcf7, Fzd2, Ror2, Dkk1, Dkk2, Dkk4, Sost, Serpinf1, Frat2, Sfrp1, Sfrp2, Sfrp5, Notum, Cer1, Wif1, Porcn, Plcb1, Plcb2, Plcb3, Plcb4, Nfatc1, Nfatc2, Nfatc3, Nfatc4, Gpc4, Vangl1, Vangl2, Invs, Prickle1, Prickle2, Nkd1, Nkd2, Daam1, Daam2, Rock2, Mapk8, Cxxc4, SENP2, Nlk, Ctnnbip1, Sox17, Ctbp1, Ctbp2

Small molecules: Ca²⁺

Linked pathways: Focal adhesion; 26S proteasome degradation; MAPK signaling
Diagram labels: Canonical Wnt pathway; Planar cell polarity pathway; Wnt/Ca2+ pathway; Scaffold; Transcriptional activation; Nucleus
Notes on components:
- Gsk3b: MOUSE:KG38 MOUSE
References:
- Hornbeck PV et al. (2015) PhosphoSitePlus, 2014: mutations, PTMs and recalibrations. Nucleic Acids Res. PMID 25514926
- Nusse R (2005) Wnt signaling in disease and in development. Cell Res. PMID 15686623